Lipid IV(A) biosynthesis in Thiocapsa roseopersicina

Class: Glycolipid biosynthesis. Proteins placed by automatic annotation (unreviewed entries).

Sub-pathway: lipid IV(A) from (3R)-3-hydroxytetradecanoyl-[acyl-carrier-protein] and UDP-N-acetyl-alpha-D-glucosamine
Step 1 of 6: acyl-[acyl-carrier-protein]--UDP-N-acetylglucosamine O-acyltransferase (EC 2.3.1.129). Genes: lpxA (SAMN05421783_10454, A0A1H2TLE0)
  a (3R)-hydroxyacyl-[ACP] + UDP-N-acetyl-alpha-D-glucosamine = a UDP-3-O-[(3R)-3-hydroxyacyl]-N-acetyl-alpha-D-glucosamine + holo-[ACP] [RHEA:67812]
Step 2 of 6: UDP-3-O-acyl-N-acetylglucosamine deacetylase (EC 3.5.1.108). Genes: lpxC (SAMN05421783_113103, A0A1H2YQB5)
  a UDP-3-O-[(3R)-3-hydroxyacyl]-N-acetyl-alpha-D-glucosamine + H2O = a UDP-3-O-[(3R)-3-hydroxyacyl]-alpha-D-glucosamine + acetate [RHEA:67816]
Step 4 of 6: UDP-2,3-diacylglucosamine diphosphatase (EC 3.6.1.54). Genes: lpxH (SAMN05421783_101267, A0A1H2QGV5)
  UDP-2-N,3-O-bis[(3R)-3-hydroxytetradecanoyl]-alpha-D-glucosamine + H2O = 2-N,3-O-bis[(3R)-3-hydroxytetradecanoyl]-alpha-D-glucosaminyl 1-phosphate + UMP + 2 H(+) [RHEA:25213]
Step 6 of 6: tetraacyldisaccharide 4'-kinase (EC 2.7.1.130). Genes: lpxK (SAMN05421783_102284, A0A1H2S3Z6)
  a lipid A disaccharide + ATP = a lipid IVA + ADP + H(+) [RHEA:67840]
